Organism: Mangrovimonas spongiae. Proteins placed by automatic annotation (unreviewed entries).

Sub-pathway: glutaryl-CoA from L-lysine
Step 6 of 6: dihydrolipoyllysine-residue succinyltransferase (EC 2.3.1.61). Genes: odhB (EJA19_07575, A0A428K064)
  N(6)-[(R)-dihydrolipoyl]-L-lysyl-[protein] + succinyl-CoA = N(6)-[(R)-S(8)-succinyldihydrolipoyl]-L-lysyl-[protein] + CoA [RHEA:15213]

Pathway: L-lysine degradation via saccharopine pathway (amino-acid degradation) in Mangrovimonas spongiae.
